Fructose and mannose metabolism in Haliea salexigens DSM 19537
Subsystem of EMBL GEMs Haliea salexigens DSM 19537, a genome-scale metabolic model of Haliea salexigens DSM 19537. It holds 3 reactions and 3 genes.
The model file names no subsystems; reactions are grouped by the subsystem or pathway that their identifiers have in BiGG, VMH, KEGG or MetaCyc, so a group may be only a fragment of its pathway.

- D-Fructose 1-phosphate <=> Dihydroxyacetone phosphate + D-Glyceraldehyde in the cytosol. D Fructose 1 phosphate D glyceraldehyde 3 phosphate lyase (EC 4.1.2.13), no gene assigned.
- GTP + H+ + D-Mannose 1-phosphate => GDP-D-mannose + Diphosphate in the cytosol. Mannose 1 phosphate guanylyltransferase (EC 2.7.7.13), encoded by murU [WP_027950407_1].
- Nicotinamide adenine dinucleotide + D-Sorbitol => D-Fructose + H+ + Nicotinamide adenine dinucleotide - reduced in the cytosol. D sorbitol dehydrogenase  D fructose producing (EC 1.1.1.15), encoded by G533_RS0101910 [WP_027948501_1] or G533_RS0112855 [WP_051230296_1].

Genes: murU, G533_RS0101910, G533_RS0112855